Organism: Listeria monocytogenes 10403S
Source: 10403s_RastCyc 1.0.2.1
This pathway was predicted computationally in this organism.

Reactions in order:
1. H2O + L-arginine => H+ + ammonia + L-citrulline (EC 3.5.3.6)
   enzyme: Arginine deiminase, encoded by arcA (LMRG_02472); evidence: experimental, PMID 19196274
2. H+ + L-citrulline + phosphate <=> L-ornithine + carbamoyl-phosphate (EC 2.1.3.3)
   enzyme: ornithine carbamoyltransferase, encoded by arcB (LMRG_02465); evidence: experimental, PMID 21835877
   enzyme: Ornithine carbamoyltransferase, encoded by argF (LMRG_01380)
3. H+ + carbamoyl-phosphate + ADP => ammonia + CO2 + ATP (EC 2.7.2.2)
   enzyme: Carbamate kinase (EC 2.7.2.2), encoded by LMRG_02468

Genes (4): arcA, arcB, argF, LMRG_02468

Pathway name: arginine degradation V (arginine deiminase pathway)

Identifier: ARGDEGRAD-PWY
Synonyms: arginine dihydrolase pathway; arginine deiminase degradation
Pathway class: L-arginine Degradation
Sub-pathways: citrulline degradation
Evidence: computational
